Gluconeogenesis in Candidatus Pseudothioglobus singularis PS1

Class: Carbohydrate biosynthesis. Proteins placed by automatic annotation (unreviewed entries).

Member: pyruvate, water dikinase (EC 2.7.9.2). Genes: W908_08045 (A0A0M5KS25)
  pyruvate + ATP + H2O = phosphoenolpyruvate + AMP + phosphate + 2 H(+) [RHEA:11364]
Member: triose-phosphate isomerase (EC 5.3.1.1). Genes: tpiA (W908_00020, A0A0M3T1K7)
  D-glyceraldehyde 3-phosphate = dihydroxyacetone phosphate [RHEA:18585]
Member: phosphoenolpyruvate carboxykinase (ATP) (EC 4.1.1.49). Genes: pckA (W908_01120, A0A0M5L020)
  oxaloacetate + ATP = phosphoenolpyruvate + ADP + CO2 [RHEA:18617]
